One carbon pool by folate - Pungitius pungitius (ninespine stickleback)
KEGG pathway ppug00670
Organism: Pungitius pungitius (ninespine stickleback) (Eukaryotes > Animals > Fishes > other Teleostei)
Projected from a reference pathway through KEGG orthologs, so not all of it need apply to this organism.
Class: Metabolism > Metabolism of cofactors and vitamins

## C1-unit interconversion, eukaryotes (module M00141, complete in this genome)
Step 1: Tetrahydrofolate <=> 5,10-Methylenetetrahydrofolate. 5,10-Methylenetetrahydrofolate + Glycine + H2O <=> Tetrahydrofolate + L-Serine (R00945, EC 2.1.2.1). Catalysed by glycine hydroxymethyltransferase: shmt2 (119229844).
Step 2: 5,10-Methylenetetrahydrofolate <=> 5,10-Methenyltetrahydrofolate. 5,10-Methylenetetrahydrofolate + NADP+ <=> 5,10-Methenyltetrahydrofolate + NADPH (R01220, EC 1.5.1.5). Catalysed by methylenetetrahydrofolate dehydrogenase (NADP+) / methenyltetrahydrofolate cyclohydrolase / formyltetrahydrofolate synthetase: mthfd1b (119227835). Alternatively: 5,10-Methylenetetrahydrofolate + NAD+ <=> 5,10-Methenyltetrahydrofolate + NADH (R01218, EC 1.5.1.15). Catalysed by methylenetetrahydrofolate dehydrogenase(NAD+) / 5,10-methenyltetrahydrofolate cyclohydrolase: mthfd2 (119225355), mthfd2l (119225600).
Step 3: 5,10-Methenyltetrahydrofolate <=> 10-Formyltetrahydrofolate. 5,10-Methenyltetrahydrofolate + H2O <=> 10-Formyltetrahydrofolate + H+ (R01655, EC 3.5.4.9). Catalysed by methylenetetrahydrofolate dehydrogenase (NADP+) / methenyltetrahydrofolate cyclohydrolase / formyltetrahydrofolate synthetase: mthfd1b; methylenetetrahydrofolate dehydrogenase(NAD+) / 5,10-methenyltetrahydrofolate cyclohydrolase: mthfd2, mthfd2l.
Step 4: 10-Formyltetrahydrofolate <=> Tetrahydrofolate. Tetrahydrofolate + Formate + ATP <=> ADP + Orthophosphate + 10-Formyltetrahydrofolate (R00943, EC 6.3.4.3). Catalysed by methylenetetrahydrofolate dehydrogenase (NADP+) / methenyltetrahydrofolate cyclohydrolase / formyltetrahydrofolate synthetase: mthfd1b; monofunctional C1-tetrahydrofolate synthase, mitochondrial: mthfd1l (119195375).

## Methionine degradation (module M00035, complete in this genome)
Step 1: L-Methionine => S-Adenosyl-L-methionine. Orthophosphate + Diphosphate + S-Adenosyl-L-methionine <=> ATP + L-Methionine + H2O (R00177, EC 2.5.1.6). Catalysed by S-adenosylmethionine synthetase: 119213064, mat1a (119213749), mat2ab (119225067), mat2al (119226396), mat2aa (119226539).
Step 2: S-Adenosyl-L-methionine => S-Adenosyl-L-homocysteine. S-Adenosyl-L-methionine + DNA cytosine <=> S-Adenosyl-L-homocysteine + 5-Methylcytosine in DNA (R04858, EC 2.1.1.37). Catalysed by DNA (cytosine-5)-methyltransferase 1: dnmt1 (119220168); DNA (cytosine-5)-methyltransferase 3: 119195212, dnmt3ab (119227718).
Step 3: S-Adenosyl-L-homocysteine => L-Homocysteine. S-Adenosyl-L-homocysteine + H2O <=> Adenosine + L-Homocysteine (R00192, EC 3.13.2.1). Catalysed by adenosylhomocysteinase: 119196097, ahcyl2b (119210490), ahcyl1 (119223341), ahcy (119229587), 119229810.
Step 4: L-Serine + L-Homocysteine => L-Cystathionine. L-Serine + L-Homocysteine <=> L-Cystathionine + H2O (R01290, EC 4.2.1.22). Catalysed by cystathionine beta-synthase: 119216895, 119218241.

## Betaine biosynthesis, choline => betaine (module M00555, complete in this genome)
Step 1: Choline => Betaine aldehyde. Choline + Acceptor <=> Betaine aldehyde + Reduced acceptor (R01025, EC 1.1.99.1). Catalysed by choline dehydrogenase: chdh (119222221).
Step 2: Betaine aldehyde => Betaine. Betaine aldehyde + NAD+ + H2O <=> Betaine + NADH + 2 H+ (R02565, EC 1.2.1.8). Catalysed by aldehyde dehydrogenase family 7 member A1: aldh7a1 (119216332). Alternatively: Betaine aldehyde + NADP+ + H2O <=> Betaine + NADPH + 2 H+ (R02566, EC 1.2.1.8). Catalysed by aldehyde dehydrogenase family 7 member A1: aldh7a1.

## Betaine metabolism, animals, betaine => glycine (module M00974, complete in this genome)
Step 1: Betaine => N,N-Dimethylglycine. Betaine + L-Homocysteine <=> N,N-Dimethylglycine + L-Methionine (R02821, EC 2.1.1.5). Catalysed by betaine-homocysteine S-methyltransferase: 119224706, 119224707, 119225361, 119225362, bhmt (119226903).
Step 2: N,N-Dimethylglycine => Sarcosine. N,N-Dimethylglycine + Tetrahydrofolate + Electron-transferring flavoprotein <=> Sarcosine + 5,10-Methylenetetrahydrofolate + Reduced electron-transferring flavoprotein (R01565, EC 1.5.8.4). Catalysed by dimethylglycine dehydrogenase: dmgdh (119226901).
Step 3: Sarcosine => Glycine. Sarcosine + Tetrahydrofolate + Electron-transferring flavoprotein <=> Glycine + 5,10-Methylenetetrahydrofolate + Reduced electron-transferring flavoprotein (R00611, EC 1.5.8.3). Catalysed by sarcosine dehydrogenase: sardh (119226499).

## Further reactions
- L-Cystathionine => L-Cysteine. L-Cystathionine + H2O <=> L-Cysteine + Ammonia + 2-Oxobutanoate (R01001, EC 4.4.1.1). Catalysed by cystathionine gamma-lyase: 119216398.
- 5-Methyltetrahydrofolate <=> Tetrahydrofolate. 5-Methyltetrahydrofolate + L-Homocysteine <=> Tetrahydrofolate + L-Methionine (R00946, EC 2.1.1.13). Catalysed by 5-methyltetrahydrofolate--homocysteine methyltransferase: mtr (119212730).
- Tetrahydrofolate <=> 5,10-Methylenetetrahydrofolate. [Protein]-S8-aminomethyldihydrolipoyllysine + Tetrahydrofolate <=> Dihydrolipoylprotein + 5,10-Methylenetetrahydrofolate + Ammonia (R04125, EC 2.1.2.10). Catalysed by glycine cleavage system T protein (aminomethyltransferase): amt (119222144).
- 5,10-Methylenetetrahydrofolate => 5-Methyltetrahydrofolate. 5-Methyltetrahydrofolate + NADP+ <=> 5,10-Methylenetetrahydrofolate + NADPH + H+ (R01224, EC 1.5.1.53). Catalysed by methylenetetrahydrofolate reductase (NADPH): mthfr (119223711).
- 5,10-Methylenetetrahydrofolate <=> Dihydrofolate. dUMP + 5,10-Methylenetetrahydrofolate <=> Dihydrofolate + dTMP (R02101, EC 2.1.1.45). Catalysed by thymidylate synthase: tyms (119198527).
- Dihydrofolate <=> Tetrahydrofolate. Tetrahydrofolate + NAD+ <=> Dihydrofolate + NADH + H+ (R00936, EC 1.5.1.3). Catalysed by dihydrofolate reductase: zgc:153031 (119196427), dhfr (119225599).
- Dihydrofolate <=> Tetrahydrofolate. Tetrahydrofolate + NADP+ <=> Dihydrofolate + NADPH + H+ (R00939, EC 1.5.1.3). Catalysed by dihydrofolate reductase: zgc:153031, dhfr.
- 5,10-Methenyltetrahydrofolate => Folinic acid. Folinic acid <=> 5,10-Methenyltetrahydrofolate + H2O (R02300, EC 2.1.2.10). Catalysed by glycine cleavage system T protein (aminomethyltransferase): amt.
- Folinic acid => 5,10-Methenyltetrahydrofolate. ATP + Folinic acid + H+ <=> ADP + Orthophosphate + 5,10-Methenyltetrahydrofolate (R02301, EC 6.3.3.2). Catalysed by 5-formyltetrahydrofolate cyclo-ligase: mthfs (119225125).
- 5,10-Methenyltetrahydrofolate <=> 5-Formiminotetrahydrofolate. 5-Formiminotetrahydrofolate + H+ <=> 5,10-Methenyltetrahydrofolate + Ammonia (R02302, EC 4.3.1.4). Catalysed by glutamate formiminotransferase / formiminotetrahydrofolate cyclodeaminase: ftcd (119212671).
- 5-Formiminotetrahydrofolate <=> Tetrahydrofolate. 5-Formiminotetrahydrofolate + L-Glutamate <=> Tetrahydrofolate + N-Formimino-L-glutamate (R02287, EC 2.1.2.5). Catalysed by glutamate formiminotransferase / formiminotetrahydrofolate cyclodeaminase: ftcd.
- 5,10-Methenyltetrahydrofolate => Tetrahydrofolate. 5'-Phosphoribosylglycinamide + 5,10-Methenyltetrahydrofolate + H2O <=> 5'-Phosphoribosyl-N-formylglycinamide + Tetrahydrofolate (R04326, EC 2.1.2.2). Catalysed by phosphoribosylamine--glycine ligase / phosphoribosylglycinamide formyltransferase / phosphoribosylformylglycinamidine cyclo-ligase: gart (119219556).
- Folinic acid => Tetrahydrofolate. Folinic acid + L-Glutamate <=> Tetrahydrofolate + N-Formyl-L-glutamate (R03189, EC 2.1.2.5). Catalysed by glutamate formiminotransferase / formiminotetrahydrofolate cyclodeaminase: ftcd.
- 10-Formyltetrahydrofolate => Tetrahydrofolate. 10-Formyltetrahydrofolate + NADP+ + H2O <=> Tetrahydrofolate + CO2 + NADPH + H+ (R00941, EC 1.5.1.6). Catalysed by formyltetrahydrofolate dehydrogenase: aldh1l2 (119211597), aldh1l1 (119229951).
- 10-Formyltetrahydrofolate <=> Tetrahydrofolate. 10-Formyltetrahydrofolate + 5'-Phosphoribosylglycinamide <=> Tetrahydrofolate + 5'-Phosphoribosyl-N-formylglycinamide (R04325, EC 2.1.2.2). Catalysed by phosphoribosylamine--glycine ligase / phosphoribosylglycinamide formyltransferase / phosphoribosylformylglycinamidine cyclo-ligase: gart.
- 10-Formyltetrahydrofolate <=> Tetrahydrofolate. 10-Formyltetrahydrofolate + 1-(5'-Phosphoribosyl)-5-amino-4-imidazolecarboxamide <=> Tetrahydrofolate + 1-(5'-Phosphoribosyl)-5-formamido-4-imidazolecarboxamide (R04560, EC 2.1.2.3). Catalysed by phosphoribosylaminoimidazolecarboxamide formyltransferase / IMP cyclohydrolase: atic (119197783).
- Glycine + S-Adenosyl-L-methionine => Sarcosine + S-Adenosyl-L-homocysteine. S-Adenosyl-L-methionine + Glycine <=> S-Adenosyl-L-homocysteine + Sarcosine (R00367, EC 2.1.1.20). Catalysed by glycine N-methyltransferase: gnmt (119228166).
- L-Homocysteine => L-Methionine. S-Methyl-L-methionine + L-Homocysteine <=> 2 L-Methionine (R11063, EC 2.1.1.10). Catalysed by homocysteine S-methyltransferase: zgc:172121 (119216757).
- Folate => Tetrahydrofolate. Tetrahydrofolate + 2 NAD+ <=> Folate + 2 NADH + 2 H+ (R00937, EC 1.5.1.3). Catalysed by dihydrofolate reductase: zgc:153031, dhfr.
- Folate => Tetrahydrofolate. Tetrahydrofolate + 2 NADP+ <=> Folate + 2 NADPH + 2 H+ (R00940, EC 1.5.1.3). Catalysed by dihydrofolate reductase: zgc:153031, dhfr.
- Folate <=> Dihydrofolate. Dihydrofolate + NAD+ <=> Folate + NADH + H+ (R02235, EC 1.5.1.3). Catalysed by dihydrofolate reductase: zgc:153031, dhfr.
- Folate <=> Dihydrofolate. Dihydrofolate + NADP+ <=> Folate + NADPH + H+ (R02236, EC 1.5.1.3). Catalysed by dihydrofolate reductase: zgc:153031, dhfr.

## Other genes on the map
- gldc (119224483): glycine cleavage system P protein (glycine dehydrogenase) [K00281; EC 1.4.4.2]
- dldh (119196422): dihydrolipoyl dehydrogenase, mitochondrial [K00382; EC 1.8.1.4]
- gcsha (119195507): glycine cleavage system H protein [K02437]
- gcshb (119229923): glycine cleavage system H protein [K02437]

## Modules complete in this genome
- Methionine degradation (M00035)
- C1-unit interconversion, eukaryotes (M00141)
- Cysteine biosynthesis, homocysteine + serine => cysteine (M00338)
- Betaine biosynthesis, choline => betaine (M00555)
- Glycine cleavage system (M00621)
- Betaine metabolism, animals, betaine => glycine (M00974)
